A KEGG organism pathway
Organism: Methanosarcina lacustris (Prokaryotes > Archaea > Methanobacteriota > Methanosarcina)
Projected from a reference pathway through KEGG orthologs, so not all of it need apply to this organism.

[Genes]
  MSLAZ_2855: hypothetical protein [K01921; EC 6.3.2.4]
  MSLAZ_2407: Glycosyltransferase [K02563; EC 2.4.1.227]

Name of this pathway: Vancomycin resistance - Methanosarcina lacustris
KEGG pathway mls01502
Class: Human Diseases > Drug resistance: antimicrobial
